# DNA damage response > DNA repair polymerase activities > DNA polymerase theta (TEB)

Organism: Glycine max
Source: MapMan bin assignment (MapMan store resource 533)

Genes assigned to this bin (1):
- LOC100813857 (helicase and polymerase-containing protein TEBICHI)

Identifier: 14.2.2
Parent bin: DNA damage response > DNA repair polymerase activities
